Thymidylate biosynthesis in Chondrinema litorale WSW3-B12

Genome GCF_026250525.1 (Bacteroidota); 2 of 7 orthologous groups present.

- Dcd, dCTP deaminase (COG0717; EC 3.5.4.13): OQ292_RS18815 (WP_284683690.1, 178 aa)
- ThyA, Thymidylate synthase (COG0207; EC 2.1.1.45): OQ292_RS18330 (WP_284683597.1, 264 aa)
Not found in this genome: NrdD (COG1328), Dut (COG0756), Dut2 (COG4508), ThyX (COG1351), Tmk (COG0125)
